MapMan bin: Cell cycle organisation > cytokinesis > phragmoplast microtubule organization > microtubule plus-end-tracking protein (EB1)
Species: Arabidopsis thaliana
Database: MapMan bin assignment (PLAZA 5.0)
Identifier: 13.4.3.1
Parent bin: Cell cycle organisation > cytokinesis > phragmoplast microtubule organization

Genes assigned to this bin (3):
- EB1a (microtubule end binding protein EB1A)
- EB1B (end binding protein 1B)
- EB1C (end binding protein 1C)
